MapMan bin: Protein biosynthesis > translation initiation > Pre-Initiation Complex (PIC) module > eIF2 Met-tRNA binding factor activity > eIF2 Met-tRNA binding factor complex > component eIF2-beta
Species: Glycine max
Database: MapMan bin assignment (MapMan store resource 533)
Identifier: 17.3.1.2.1.2
Parent bin: Protein biosynthesis > translation initiation > Pre-Initiation Complex (PIC) module > eIF2 Met-tRNA binding factor activity > eIF2 Met-tRNA binding factor complex

Genes assigned to this bin (2):
- LOC100783618 (eukaryotic translation initiation factor 2 subunit beta)
- LOC100775688 (eukaryotic translation initiation factor 2 subunit beta)
